Pathway: Phenylalanine metabolism - Vibrio chagasii YSX05
KEGG pathway vcg00360
Organism: Vibrio chagasii YSX05
Projected from a reference pathway through KEGG orthologs, so not all of it need apply to this organism.
Only part of this genome's gene assignments is listed here.
Class: Metabolism > Amino acid metabolism

Reactions
Phenylpyruvate <=> L-Phenylalanine. L-Phenylalanine + 2-Oxoglutarate <=> Phenylpyruvate + L-Glutamate (R00694, EC 2.6.1.9). Catalysed by histidinol-phosphate aminotransferase: hisC (L0991_08090).
